Organism: Mus musculus
Source: Rat Genome Database disease ontology annotations
Evidence codes: ISO sequence orthology

Genes annotated directly (1):
- Adprs (ADP-ribosylserine hydrolase): ISO from OMIM; ISO from ClinVar PMID:25741868

Disease: stress-induced childhood-onset neurodegeneration with variable ataxia and seizures
A neurodegenerative disease characterized by variable ataxia and seizures, has material basis in homozygous mutation in the ADPRHL2 gene on chromosome 1p34, and has symptom seizures, muscle weakness, giat ataxia, impaired speech, hearing loss, and cerebellar atrophy.
Identifier: DOID:0070352
Synonyms: ADPRHL2-RELATED DISORDER; ADPRS-RELATED CONDITION; CONDSIAS; NEURODEGENERATION, CHILDHOOD-ONSET, STRESS-INDUCED, WITH VARIABLE ATAXIA AND SEIZURES
Parent terms: is a autosomal recessive disease; is a neurodegenerative disease; is a epilepsy; is a Ataxia
